Organism: Oryza alta
Source: MapMan bin assignment (PLAZA 5.0)

Genes assigned to this bin (8):
GWHGAZTO033277, GWHGAZTO082337, GWHGAZTO053901, GWHGAZTO040586, GWHGAZTO053900, GWHGAZTO040585, GWHGAZTO032085, GWHGAZTO046067

MapMan bin: Cell wall organisation > cellulose > cellulose modification > class-C endo-1,4-beta-glucanase
Identifier: 21.1.3.2
Parent bin: Cell wall organisation > cellulose > cellulose modification
